Organism: Photobacterium swingsii. Proteins placed by automatic annotation (unreviewed entries).

Sub-pathway: chorismate from D-erythrose 4-phosphate and phosphoenolpyruvate
Step 1 of 7: 3-deoxy-7-phosphoheptulonate synthase (EC 2.5.1.54). Genes: C9I94_21155 (A0A0J8V5B4), C9I94_23200 (A0A0J8V7J5), C9I94_04045 (A0A0J8VGP4)
  D-erythrose 4-phosphate + phosphoenolpyruvate + H2O = 7-phospho-2-dehydro-3-deoxy-D-arabino-heptonate + phosphate [RHEA:14717]
Step 2 of 7: 3-dehydroquinate synthase (EC 4.2.3.4). Genes: aroB (C9I94_14185, A0A0J8VAV6)
  7-phospho-2-dehydro-3-deoxy-D-arabino-heptonate = 3-dehydroquinate + phosphate [RHEA:21968]
Step 3 of 7: 3-dehydroquinate dehydratase (EC 4.2.1.10). Genes: aroQ (C9I94_20890, A0A0J8V8K3)
  3-dehydroquinate = 3-dehydroshikimate + H2O [RHEA:21096]
Step 4 of 7: shikimate dehydrogenase (NADP(+)) (EC 1.1.1.25). Genes: aroE (C9I94_22695, A0A2T3NUU1)
  shikimate + NADP(+) = 3-dehydroshikimate + NADPH + H(+) [RHEA:17737]
Step 5 of 7: shikimate kinase (EC 2.7.1.71). Genes: aroK (C9I94_14180, A0A0J8VBW3)
  shikimate + ATP = 3-phosphoshikimate + ADP + H(+) [RHEA:13121]
Step 6 of 7: 3-phosphoshikimate 1-carboxyvinyltransferase (EC 2.5.1.19). Genes: aroA (C9I94_02560, A0A2T3PCE4)
  3-phosphoshikimate + phosphoenolpyruvate = 5-O-(1-carboxyvinyl)-3-phosphoshikimate + phosphate [RHEA:21256]
Step 7 of 7: chorismate synthase (EC 4.2.3.5). Genes: aroC (C9I94_17110, A0A0J8V5N0)
  5-O-(1-carboxyvinyl)-3-phosphoshikimate = chorismate + phosphate [RHEA:21020]

Pathway: chorismate biosynthesis (metabolic intermediate biosynthesis) in Photobacterium swingsii.
